Reactions with no subsystem in [Acidiphilium] sp. CAG:727 (metagenomic species pangenome msp_1266) (part 2 of 3)
Subsystem of Gut microbiome atlas model msp_1266, a genome-scale metabolic model of [Acidiphilium] sp. CAG:727 (metagenomic species pangenome msp_1266). It holds 457 reactions.

- Glycerol-3-phosphate + CDP-1,2-dianteisopentadecanoylglycerol => CMP + Dianteisopentadecanoylphosphatidylglycerophosphate in the cytosol. anteisopentadecanoyl-CDPdiacylglycerol:sn-glycerol-3-phosphate 3-phosphatidyltransferase (EC 2.7.8.5), no gene assigned.
- H2O + Dianteisopentadecanoylphosphatidylglycerophosphate => Phosphate + H+ + Dianteisopentadecanoylphosphatidylglycerol in the cytosol. anteisopentadecanoyl-Phosphatidylglycerophosphate phosphohydrolase (EC 3.1.3.27), no gene assigned.
- H2O + 1,2-dianteisopentadecanoyl-sn-glycerol 3-phosphate => Phosphate + H+ + 1,2-Dianteisopentadecanoyl-sn-glycerol in the cytosol. anteisopentadecanoyl-phosphatidic acid phosphatase (EC 3.1.3.4), no gene assigned.
- ATP + 1,2-Dianteisopentadecanoyl-sn-glycerol => ADP + 1,2-dianteisopentadecanoyl-sn-glycerol 3-phosphate in the cytosol. anteisopentadecanoyl-Diacylglycerol kinase (EC 2.7.1.107), no gene assigned.
- Glycerol-3-phosphate + fa6coa => CoA + 1-isohexadecanoyl-sn-glycerol 3-phosphate in the cytosol. isohexadecanoyl-glycerol-3-phosphate O-acyltransferase (EC 2.3.1.15), no gene assigned.
- fa6coa + 1-isohexadecanoyl-sn-glycerol 3-phosphate => CoA + 1,2-diisohexadecanoyl-sn-glycerol 3-phosphate in the cytosol. isohexadecanoyl-1-acylglycerol-3-phosphate O-acyltransferase (EC 2.3.1.51), no gene assigned.
- CTP + 1,2-diisohexadecanoyl-sn-glycerol 3-phosphate <=> PPi + CDP-1,2-diisohexadecanoylglycerol in the cytosol. isohexadecanoyl-phosphatidate cytidylyltransferase (EC 2.7.7.41), no gene assigned.
- Glycerol-3-phosphate + CDP-1,2-diisohexadecanoylglycerol => CMP + Diisohexadecanoylphosphatidylglycerophosphate in the cytosol. isohexadecanoyl-CDPdiacylglycerol:sn-glycerol-3-phosphate 3-phosphatidyltransferase (EC 2.7.8.5), no gene assigned.
- H2O + Diisohexadecanoylphosphatidylglycerophosphate => Phosphate + H+ + Diisohexadecanoylphosphatidylglycerol in the cytosol. isohexadecanoyl-Phosphatidylglycerophosphate phosphohydrolase (EC 3.1.3.27), no gene assigned.
- H2O + 1,2-diisohexadecanoyl-sn-glycerol 3-phosphate => Phosphate + H+ + 1,2-Diisohexadecanoyl-sn-glycerol in the cytosol. isohexadecanoyl-phosphatidic acid phosphatase (EC 3.1.3.4), no gene assigned.
- ATP + 1,2-Diisohexadecanoyl-sn-glycerol => ADP + 1,2-diisohexadecanoyl-sn-glycerol 3-phosphate in the cytosol. isohexadecanoyl-Diacylglycerol kinase (EC 2.7.1.107), no gene assigned.
- Palmitoyl-CoA + 1-hexadecanoyl-sn-glycerol 3-phosphate => CoA + 1,2-dihexadecanoyl-sn-glycerol 3-phosphate in the cytosol. palmitoyl-1-acylglycerol-3-phosphate O-acyltransferase (EC 2.3.1.51), no gene assigned.
- H2O + 1,2-dihexadecanoyl-sn-glycerol 3-phosphate => H+ + Palmitate + 1-hexadecanoyl-sn-glycerol 3-phosphate in the cytosol. Phospholipase A2 (phosphatidate, n-C16:0) (periplasm) (EC 3.1.1.4), no gene assigned.
- H2O + 1,2-dihexadec-9-enoyl-sn-glycerol 3-phosphate => H+ + hexadecenoate + 1-hexadec-9-enoyl-sn-glycerol 3-phosphate in the cytosol. Phospholipase A2 (phosphatidate, n-C16:1) (periplasm) (EC 3.1.1.4), no gene assigned.
- H2O + 1-hexadec-9-enoyl-sn-glycerol 3-phosphate => H+ + Glycerol-3-phosphate + hexadecenoate in the cytosol. Lysophospholipase L1 (2-acylglycerophosphotidate, n-C16:1) (periplasm) (EC 3.1.1.5), no gene assigned.
- Myristoyl-CoA + 1-tetradecanoyl-sn-glycerol 3-phosphate => CoA + 1,2-ditetradecanoyl-sn-glycerol 3-phosphate in the cytosol. myristoyl-1-acylglycerol-3-phosphate O-acyltransferase (EC 2.3.1.51), no gene assigned.
- CTP + 1,2-ditetradecanoyl-sn-glycerol 3-phosphate <=> PPi + CDP-1,2-ditetradecanoylglycerol in the cytosol. CDP-diacylglycerol synthetase (n-C14:0) (EC 2.7.7.41), no gene assigned.
- H2O + 1,2-ditetradecanoyl-sn-glycerol 3-phosphate => Phosphate + H+ + 1,2-Diacyl-sn-glycerol ditetradecanoyl in the cytosol. Phosphatidate phosphatase (n-C14:0) (EC 3.1.3.4), no gene assigned.
- ATP + 1,2-Diacyl-sn-glycerol ditetradecanoyl => ADP + 1,2-ditetradecanoyl-sn-glycerol 3-phosphate in the cytosol. diacylglycerol kinase (n-C14:0) (EC 2.7.1.107), no gene assigned.
- H2O + 1,2-ditetradecanoyl-sn-glycerol 3-phosphate => H+ + Myristic acid + 2-tetradecanoyl-sn-glycerol 3-phosphate in the cytosol. Phospholipase A1 (phosphatidate, n-C14:0) (periplasm) (EC 3.1.1.32), no gene assigned.
- H2O + 2-tetradecanoyl-sn-glycerol 3-phosphate => H+ + Glycerol-3-phosphate + Myristic acid in the cytosol. Lysophospholipase L2 (2-acylglycerophosphotidate, n-C14:0) (EC 3.1.1.5), no gene assigned.
- H2O + 1,2-ditetradecanoyl-sn-glycerol 3-phosphate => H+ + Myristic acid + 1-tetradecanoyl-sn-glycerol 3-phosphate in the cytosol. Phospholipase A2 (phosphatidate, n-C14:0) (periplasm) (EC 3.1.1.4), no gene assigned.
- H2O + 1-tetradec-7-enoyl-sn-glycerol 3-phosphate => H+ + Glycerol-3-phosphate + tetradecenoate in the cytosol. Lysophospholipase L1 (2-acylglycerophosphotidate, n-C14:1) (periplasm) (EC 3.1.1.5), no gene assigned.
- CTP + 1,2-dioctadec-11-enoyl-sn-glycerol 3-phosphate <=> PPi + CDP-1,2-dioctadec-11-enoylglycerol in the cytosol. CDP-diacylglycerol synthetase (n-C18:1) (EC 2.7.7.41), no gene assigned.
- H2O + 1,2-dioctadec-11-enoyl-sn-glycerol 3-phosphate => Phosphate + H+ + 1,2-Diacyl-sn-glycerol dioctadec-11-enoyl in the cytosol. Phosphatidate phosphatase (n-C18:1) (EC 3.1.3.4), no gene assigned.
- ATP + 1,2-Diacyl-sn-glycerol dioctadec-11-enoyl => ADP + 1,2-dioctadec-11-enoyl-sn-glycerol 3-phosphate in the cytosol. diacylglycerol kinase (n-C18:1) (EC 2.7.1.107), no gene assigned.
- H2O + 1,2-dioctadec-11-enoyl-sn-glycerol 3-phosphate => H+ + octadecenoate + 2-octadec-11-enoyl-sn-glycerol 3-phosphate in the cytosol. Phospholipase A1 (phosphatidate, n-C18:1) (periplasm) (EC 3.1.1.32), no gene assigned.
- H2O + 2-octadec-11-enoyl-sn-glycerol 3-phosphate => H+ + Glycerol-3-phosphate + octadecenoate in the cytosol. Lysophospholipase L2 (2-acylglycerophosphotidate, n-C18:1) (EC 3.1.1.5), no gene assigned.
- H2O + 1,2-dioctadec-11-enoyl-sn-glycerol 3-phosphate => H+ + octadecenoate + 1-octadec-11-enoyl-sn-glycerol 3-phosphate in the cytosol. Phospholipase A2 (phosphatidate, n-C18:1) (periplasm) (EC 3.1.1.4), no gene assigned.
- CTP + 1,2-ditetradec-7-enoyl-sn-glycerol 3-phosphate <=> PPi + CDP-1,2-ditetradec-7-enoylglycerol in the cytosol. CDP-diacylglycerol synthetase (n-C14:1) (EC 2.7.7.41), no gene assigned.
- H2O + 1,2-ditetradec-7-enoyl-sn-glycerol 3-phosphate => Phosphate + H+ + 1,2-Diacyl-sn-glycerol ditetradec-7-enoyl in the cytosol. Phosphatidate phosphatase (n-C14:1) (EC 3.1.3.4), no gene assigned.
- ATP + 1,2-Diacyl-sn-glycerol ditetradec-7-enoyl => ADP + 1,2-ditetradec-7-enoyl-sn-glycerol 3-phosphate in the cytosol. diacylglycerol kinase (n-C14:1) (EC 2.7.1.107), no gene assigned.
- H2O + 1,2-ditetradec-7-enoyl-sn-glycerol 3-phosphate => H+ + tetradecenoate + 2-tetradec-7-enoyl-sn-glycerol 3-phosphate in the cytosol. Phospholipase A1 (phosphatidate, n-C14:1) (periplasm) (EC 3.1.1.32), no gene assigned.
- H2O + 2-tetradec-7-enoyl-sn-glycerol 3-phosphate => H+ + Glycerol-3-phosphate + tetradecenoate in the cytosol. Lysophospholipase L2 (2-acylglycerophosphotidate, n-C14:1) (EC 3.1.1.5), no gene assigned.
- H2O + 1,2-ditetradec-7-enoyl-sn-glycerol 3-phosphate => H+ + tetradecenoate + 1-tetradec-7-enoyl-sn-glycerol 3-phosphate in the cytosol. Phospholipase A2 (phosphatidate, n-C14:1) (periplasm) (EC 3.1.1.4), no gene assigned.
- Dodecanoyl-ACP + 1-dodecanoyl-sn-glycerol 3-phosphate => ACP + 1,2-didodecanoyl-sn-glycerol 3-phosphate in the cytosol. 1-tetradecanoyl-sn-glycerol 3-phosphate O-acyltransferase (n-C12:0) (EC 2.3.1.51), no gene assigned.
- CTP + 1,2-didodecanoyl-sn-glycerol 3-phosphate <=> PPi + CDP-1,2-didodecanoylglycerol in the cytosol. CDP-diacylglycerol synthetase (n-C12:0) (EC 2.7.7.41), no gene assigned.
- H2O + 1,2-didodecanoyl-sn-glycerol 3-phosphate => Phosphate + H+ + 1,2-Diacyl-sn-glycerol didodecanoyl in the cytosol. Phosphatidate phosphatase (n-C12:0) (EC 3.1.3.4), no gene assigned.
- ATP + 1,2-Diacyl-sn-glycerol didodecanoyl => ADP + 1,2-didodecanoyl-sn-glycerol 3-phosphate in the cytosol. diacylglycerol kinase (n-C12:0) (EC 2.7.1.107), no gene assigned.
- H2O + 1,2-didodecanoyl-sn-glycerol 3-phosphate => H+ + ddca + 2-dodecanoyl-sn-glycerol 3-phosphate in the cytosol. Phospholipase A1 (phosphatidate, n-C12:0) (periplasm) (EC 3.1.1.32), no gene assigned.
- H2O + 2-dodecanoyl-sn-glycerol 3-phosphate => H+ + Glycerol-3-phosphate + ddca in the cytosol. Lysophospholipase L2 (2-acylglycerophosphotidate, n-C12:0) (EC 3.1.1.5), no gene assigned.
- H2O + 1,2-didodecanoyl-sn-glycerol 3-phosphate => H+ + ddca + 1-dodecanoyl-sn-glycerol 3-phosphate in the cytosol. Phospholipase A2 (phosphatidate, n-C12:0) (periplasm) (EC 3.1.1.4), no gene assigned.
- H2O + 1-dodecanoyl-sn-glycerol 3-phosphate => H+ + Glycerol-3-phosphate + ddca in the cytosol. Lysophospholipase L1 (2-acylglycerophosphotidate, n-C12:0) (periplasm) (EC 3.1.1.5), no gene assigned.
- 15 NADPH + Acetyl-CoA + 22 H+ + 8 Malonyl-CoA => 7 H2O + 15 NADP + 9 CoA + 8 CO2 + octadecenoate in the cytosol. b-ketoacyl synthetase (n-C18:1) (EC 2.3.1.41), no gene assigned.
- 13 NADPH + Acetyl-CoA + 19 H+ + 7 Malonyl-CoA => 6 H2O + 13 NADP + 8 CoA + 7 CO2 + hexadecenoate in the cytosol. b-ketoacyl synthetase (n-C16:1) (EC 2.3.1.41), no gene assigned.
- Acetyl-CoA + Histone-L-lysine => CoA + Acetylhistone in the cytosol. Acetyl-CoA:histone acetyltransferase (EC 2.3.1.48), no gene assigned.
- Acetyl-CoA + Phosphinothricin <=> CoA + N-Acetylphinothricin in the cytosol. acetyl-CoA:phosphinothricin N-acetyltransferase (EC 2.3.1.183), no gene assigned.
- 54.613 H2O + 59.98 ATP + 0.001787 NAD + 4.5e-05 NADH + 0.000335 NADPH + 0.000112 NADP + 0.000168 CoA + 0.01128 NH3 + 0.000223 FAD + 0.000223 Pyridoxal phosphate + 0.000223 S-Adenosyl-L-methionine + 0.000279 Acetyl-CoA + 0.2557 L-Glutamate + 0.000223 Heme + 0.003008 Mn2+ + 0.5953 Glycine + 0.003008 Zn2+ + 0.4991 L-Alanine + 0.2091 GTP + 0.3334 L-Lysine + 0.2342 L-Aspartate + 0.000223 GSH + 0.00376 Sulfate + 0.2874 L-Arginine + 0.1298 CTP + 0.2557 L-Glutamine + 0.2097 L-Serine + 0.000223 TPP + 0.003008 Cu2+ + 0.1493 L-Methionine + 0.1401 UTP + 0.004512 Ca2+ + 0.05523 L-Tryptophan + 0.18 L-Phenylalanine + 0.134 L-Tyrosine + 3.1e-05 Malonyl-CoA + 9.8e-05 Succinyl-CoA + 0.08899 L-Cysteine + 0.000223 Tetrahydrofolate + 0.004512 Cl- + 0.4378 L-Leucine + 0.02481 dATP + 0.03327 Putrescine + 0.0921 L-Histidine + 0.000223 5-10-Methylenetetrahydrofolate + 0.2148 L-Proline + 0.2342 L-Asparagine + 0.003008 Co2+ + 0.4119 L-Valine + 0.2465 L-Threonine + 0.000223 10-Formyltetrahydrofolate + 0.000223 Chorismate + 0.000223 Riboflavin + 0.02561 dGTP + 0.007519 Mg + 0.006744 Spermidine + 0.2823 L-Isoleucine + 0.000223 5-Methyltetrahydrofolate + 0.02561 dCTP + 0.02481 TTP + 0.000223 Siroheme + 5.5e-05 Bactoprenyl diphosphate + 0.006767 Fe2+ + 0.006767 fe3 + 0.001345 two linked disacharide tripeptide murein units (uncrosslinked, middle of chain) + 0.000605 two disacharide linked murein units, tripeptide crosslinked tetrapeptide (A2pm->D-ala) (middle of chain) + 0.005381 two linked disacharide tetrapeptide murein units (uncrosslinked, middle of chain) + 0.005448 two disacharide linked murein units, tetrapeptide corsslinked tetrapeptide (A2pm->D-ala) (middle of chain) + 0.000673 three disacharide linked murein units (tetrapeptide crosslinked tetrapeptide (A2pm->D-ala) & tetrapeptide corsslinked tetrapeptide (A2pm->D-ala)) (middle of chain) => 59.81 ADP + 58.8062 Phosphate + 0.7498 PPi + 59.81 H+ + Biomass in the cytosol. Biomass_Bacteria, no gene assigned.
- 2-Oxoglutarate + 4-Hydroxy-L-glutamate <=> L-Glutamate + 4-Hydroxy-2-oxoglutarate in the cytosol. 4-Hydroxy-L-glutamate:2-oxoglutarate aminotransferase (EC 2.6.1.23, 2.6.1.1), no gene assigned.
- NADP + H+ + Reducedferredoxin <=> NADPH + Oxidizedferredoxin in the cytosol. Ferredoxin:NADP+ oxidoreductase (EC 1.18.1.2), no gene assigned.
- 2 Oxidizedferredoxin + H2 => 2 H+ + 2 Reducedferredoxin in the cytosol. Reduced ferredoxin:H+ oxidoreductase (EC 1.12.7.2), no gene assigned.
- CO2 + H+ + Succinyl-CoA + Reducedferredoxin <=> CoA + 2-Oxoglutarate + Oxidizedferredoxin in the cytosol. 2-oxoglutarate synthase (rev) (EC 1.2.7.3), no gene assigned.
- NADH + 2-Oxoglutarate + H+ => NAD + 2-Hydroxyglutarate in the cytosol. rxn11732 (EC 1.1.1.95), no gene assigned.
- CoA + 2-Oxobutyrate + Oxidizedferredoxin <=> CO2 + H+ + Propionyl-CoA + Reducedferredoxin in the cytosol. 2-oxobutanoate:ferredoxin 2-oxidoreductase (CoA-propionylating) (EC 1.2.7.1, 1.2.7.2), no gene assigned.
- CoA + Pyruvate + FMN + H+ => CO2 + Acetyl-CoA + FMNH2 in the cytosol. PDH2 (EC 1.2.7.1), no gene assigned.
- 5-10-Methylenetetrahydrofolate + dUMP + FMNH2 <=> FMN + Tetrahydrofolate + dTMP in the cytosol. TMDSf (EC 2.1.1.45), no gene assigned.
- NAD + Tetrahydrofolate => NADH + 3 H+ + Folate in the cytosol. 5,6,7,8-Tetrahydrofolate:NAD+ oxidoreductase (EC 1.5.1.3), no gene assigned.
- NADP + Tetrahydrofolate => NADPH + 3 H+ + Folate in the cytosol. 5,6,7,8-Tetrahydrofolate:NADP+ oxidoreductase (EC 1.5.1.3), no gene assigned.
- H2O + Pyruvate + Glyceraldehyde3-phosphate => Phosphate + CO2 + 1-Deoxy-D-xylulose in the cytosol. Hypothetical enzyme, no gene assigned.
- L-Tyrosine + L-Cysteine + 1-Deoxy-D-xylulose => H2O + CO2 + NH3 + Pyruvate + 2 H+ + 4-Methyl-5--2-hydroxyethyl-thiazole + 4-Hydroxy-benzylalcohol in the cytosol. thiazole synthesis from xylulose, no gene assigned.
- Pyruvate + dCTP <=> Phosphoenolpyruvate + dCDP in the cytosol. rxn90004 (EC 2.7.1.40), no gene assigned.
- UDP + Phosphoenolpyruvate => Pyruvate + UTP in the cytosol. UTP:pyruvate O2-phosphotransferase (EC 2.7.1.40), no gene assigned.
- Pyruvate + TTP <=> Phosphoenolpyruvate + dTDP in the cytosol. rxn90005 (EC 2.7.1.40), no gene assigned.
- Phosphoenolpyruvate + IDP => Pyruvate + ITP in the cytosol. ITP:pyruvate O2-phosphotransferase (EC 2.7.1.40), no gene assigned.
- ITP + D-fructose-6-phosphate => IDP + D-fructose-1,6-bisphosphate in the cytosol. ITP:D-fructose-6-phosphate 1-phosphotransferase (EC 2.7.1.11), no gene assigned.
- AMP + ITP <=> ADP + IDP in the cytosol. adentylate kinase (ITP) (EC 2.7.4.3), no gene assigned.
- ITP + Sedoheptulose7-phosphate => IDP + Sedoheptulose 1,7-bisphosphate in the cytosol. ITP:Sedoheptulose 7-phosphate 1-phosphotransferase (EC 2.7.1.11), no gene assigned.
- UTP + D-fructose-6-phosphate => UDP + D-fructose-1,6-bisphosphate in the cytosol. UTP:D-fructose-6-phosphate 1-phosphotransferase (EC 2.7.1.11), no gene assigned.
- UTP + Sedoheptulose7-phosphate => UDP + Sedoheptulose 1,7-bisphosphate in the cytosol. UTP:Sedoheptulose 7-phosphate 1-phosphotransferase (EC 2.7.1.11), no gene assigned.
- UTP + N-Acetyl-D-glucosamine1-phosphate <=> PPi + UDP-N-acetyl-D-galactosamine in the cytosol. UDP-N-acetylglucosamine diphosphorylase (EC 2.7.7.23), no gene assigned.
- UDP-N-acetyl-D-galactosamine + D-Glucuronyl-N-acetyl-1,3-beta-D-galactosaminylproteoglycan <=> UDP + N-Acetyl-beta-D-galactosaminyl-1,4-beta-D-glucuronyl-N-acetyl-1,3- beta-D-galactosaminylproteoglycan in the cytosol. UDP-N-acetyl-D-galactosamine:D-glucuronyl-N-acetyl-1,3-beta-D- (EC 2.4.1.175), no gene assigned.
- H2O + UDP-N-acetyl-D-galactosamine => UMP + N-Acetyl-D-galactosamine 1-phosphate in the cytosol. UDP-N-acetyl-D-galactosamine pyrophosphohydrolase (periplasm) (EC 3.6.1.45), no gene assigned.
- Undecaprenylphosphate + UDP-N-acetylmuramoyl-L-alanyl-D-glutamyl-L-lysyl-D-alanyl-D-alanine <=> UMP + N-acetylmuramoyl-L-alanyl-D-glutamyl-L-lysyl-D-alanyl-D-alanine-diphosphoundecaprenol in the cytosol. UDPMurAc(oyl-L-Ala-D-gamma-Glu-L-Lys-D-Ala-D-Ala):undecaprenyl- (EC 2.7.8.13), no gene assigned.
- UDP-N-acetylglucosamine + N-acetylmuramoyl-L-alanyl-D-glutamyl-L-lysyl-D-alanyl-D-alanine-diphosphoundecaprenol <=> UDP + Undecaprenyl-diphospho-N-acetylmuramoyl-(N-acetylglucosamine)-L-alanyl-D-glutamyl-L-lysyl-D-alanyl-D-alanine in the cytosol. UDP-N-acetylglucosamine-N-acetylmuramyl-(pentapeptide)pyrophosphoryl-undecaprenol N-acetylglucosamine transferase (EC 2.4.1.227), no gene assigned.
- ATP + NH3 + Undecaprenyl-diphospho-N-acetylmuramoyl-(N-acetylglucosamine)-L-alanyl-D-glutamyl-L-lysyl-D-alanyl-D-alanine => ADP + Phosphate + H+ + Undecaprenyl-diphospho-N-acetylmuramoyl-(N-acetylglucosamine)-L-alanyl-D-glutaminyl-L-lysyl-D-alanyl-D-alanine in the cytosol. Undecaprenyl-diphospho-N-acetylmuramoyl-(N-acetylglucosamine)- (EC 6.3.1.2), no gene assigned.
- NAD + 4-Hydroxy-benzylalcohol <=> NADH + H+ + p-Hydroxybenzaldehyde in the cytosol. 4-hydroxy-benzyl-alcohol dehydrogenase, no gene assigned.
- CTP + Sedoheptulose7-phosphate => CDP + Sedoheptulose 1,7-bisphosphate in the cytosol. CTP:Sedoheptulose 7-phosphate 1-phosphotransferase (EC 2.7.1.11), no gene assigned.
- CTP + N-Acylneuraminate => PPi + CMP-N-acylneuraminate in the cytosol. CTP:N-acylneuraminate cytidylyltransferase (EC 2.7.7.43), no gene assigned.
- CTP + flavodoxin (reduced) <=> H2O + dCTP + flavodoxin (oxidized) in the cytosol. ribonucleoside-triphosphate reductase (CTP) (flavodoxin), no gene assigned.
- NADPH + H+ + flavodoxin (oxidized) <=> NADP + flavodoxin (reduced) in the cytosol. flavodoxin reductase (NADPH) (EC 1.18.1.2), no gene assigned.
- ATP + flavodoxin (reduced) <=> H2O + dATP + flavodoxin (oxidized) in the cytosol. ribonucleoside-triphosphate reductase (ATP) (flavodoxin), no gene assigned.
- CTP + Mevalonic acid => CDP + 5-phosphomevalonate in the cytosol. mevalonate kinase (ctp) (EC 2.7.1.36), no gene assigned.
- CTP + L-Cysteine + 4-phosphopantothenate => Phosphate + H+ + CDP + (R)-4'-Phosphopantothenoyl-L-cysteine in the cytosol. phosphopantothenate-cysteine ligase (EC 6.3.2.5), no gene assigned.
- D-glucose-6-phosphate <=> D-fructose-6-phosphate in the cytosol. D-Glucose-6-phosphate ketol-isomerase (EC 5.3.1.9), no gene assigned.
- D-mannose-6-phosphate <=> D-fructose-6-phosphate in the cytosol. D-Mannose-6-phosphate ketol-isomerase (EC 5.3.1.8), no gene assigned.
- NADP + trans-1,2-Dihydrobenzene-1,2-diol => NADPH + H+ + Catechol in the cytosol. trans-1,2-dihydrobenzene-1,2-diol:NADP+ oxidoreductase (EC 1.3.1.20), no gene assigned.
- H2O + S-Ribosylhomocysteine => D-Ribose + Homocysteine in the cytosol. S-(5-deoxy-D-ribos-5-yl)-L-homocysteine homocysteine-lyase (EC 4.4.1.21), no gene assigned.
- Citrate <=> Isocitrate in the cytosol. citrate hydro-lyase (EC 4.2.1.3), no gene assigned.
- ATP + CELB => ADP + cellobiose 6-phoshate in the cytosol. ATP:cellobiose 6-phosphotransferase (EC 2.7.1.85), no gene assigned.
- H2O + Lactose-6-phosphate => Phosphate + H+ + LACT in the cytosol. Lactose 6-phosphate galactohydrolase (EC 3.2.1.23), no gene assigned.
- H2O + LACT => D-Glucose + Galactose in the cytosol. Lactose galactohydrolase (EC 3.2.1.108, 3.2.1.23), no gene assigned.
- Maltose + Maltohexaose <=> D-Glucose + Maltoheptaose in the cytosol. Amylomaltase (maltohexaose) (EC 2.4.1.25), no gene assigned.
- ATP + D-Glucose => ADP + beta-D-Glucose 6-phosphate in the cytosol. Glucokinase (EC 2.7.1.2), no gene assigned.
- H2O + alpha-Methyl-D-glucoside <=> D-Glucose + Methanol in the cytosol. beta-glucosidase (methyl-alpha-D-glucoside) (EC 3.2.1.21), no gene assigned.
- H2O + beta-Methylglucoside <=> D-Glucose + Methanol in the cytosol. beta-glucosidase (EC 3.2.1.21), no gene assigned.
- H2O2 + Methanol => 2 H2O + Formaldehyde in the cytosol. Hydorogen-peroxide:hydrogen-peroxide oxidoreductase (EC 1.11.1.6, 1.11.1.7), no gene assigned.
- H2O + Protein glutamate methyl ester <=> H+ + Methanol + Protein glutamate in the cytosol. Protein-L-glutamate-O4-methyl-ester acylhydrolase (EC 3.1.1.61), no gene assigned.
- S-Adenosyl-L-methionine + Protein glutamate => S-Adenosyl-homocysteine + Protein glutamate methyl ester in the cytosol. S-Adenosyl-L-methionine:protein-L-glutamate O-methyltransferase (EC 2.1.1.80), no gene assigned.
- 2 S-Adenosyl-L-methionine + UroporphyrinogenIII <=> 2 S-Adenosyl-homocysteine + 4 H+ + Sirohydrochlorin in the cytosol. uroporphyrinogen methyltransferase (EC 2.1.1.107), no gene assigned.
- Fe2+ + Sirohydrochlorin <=> 2 H+ + Siroheme in the cytosol. sirohydrochlorin ferrochelatase, no gene assigned.
- beta D-Galactose <=> Galactose in the cytosol. aldose-1-epimerase (EC 5.1.3.3), no gene assigned.
- NAD + Dihydrolipoamide <=> NADH + H+ + Lipoamide in the cytosol. Dihydrolipoamide:NAD+ oxidoreductase (EC 1.8.1.4), no gene assigned.
- H+ + 3-Methyl-2-oxobutanoate + Lipoamide => CO2 + S-(2-Methylpropionyl)-dihydrolipoamide in the cytosol. 3-methyl-2-oxobutanoate:[dihydrolipoyllysine-residue (EC 1.2.4.4), no gene assigned.
- H+ + 4MOP + Lipoamide => CO2 + S-(3-Methylbutanoyl)-dihydrolipoamide in the cytosol. 4-methyl-2-oxopentanoate:[dihydrolipoyllysine-residue (EC 1.2.4.4), no gene assigned.
- H+ + Lipoamide + 3MOP => CO2 + S-(2-Methylbutanoyl)-dihydrolipoamide in the cytosol. (S)-3-Methyl-2-oxopentanoate:[dihydrolipoyllysine-residue (EC 1.2.4.4), no gene assigned.
- H+ + 4MOP + Lipoamide => CO2 + S-(3-Methylbutanoyl)-dihydrolipoamide-E in the cytosol. 4-methyl-2-oxopentanoate:[dihydrolipoyllysine-residue (EC 1.2.4.4), no gene assigned.
- H+ + Lipoamide + 3MOP => CO2 + S-(2-Methylbutanoyl)-dihydrolipoamide-E in the cytosol. (S)-3-Methyl-2-oxopentanoate:[dihydrolipoyllysine-residue (EC 1.2.4.4), no gene assigned.
- NADH + H+ + 3-Oxo-2-methylpropanoate => NAD + 3-Hydroxyisobutyrate in the cytosol. 3-Hydroxy-2-methylpropanoate:NAD+ oxidoreductase (EC 1.1.1.31, 1.1.1.35), no gene assigned.
- Phosphate + N-D-Ribosylpyrimidine <=> Pyrimidine + Ribose 1-phosphate in the cytosol. Pyrimidine-nucleoside:orthophosphate alpha-D-ribosyltransferase (EC 2.4.2.2), no gene assigned.
- Phosphate + H+ + Nebularine <=> Purine + Ribose 1-phosphate in the cytosol. Purine nucleoside:orthophosphate ribosyltransferase (EC 2.4.2.1), no gene assigned.
- NADPH + H+ + 5-Dehydroshikimate => NADP + Shikimate in the cytosol. Shikimate:NADP+ 5-oxidoreductase (EC 1.1.1.25), no gene assigned.
- 3 O2 + 2 3-Hydroxyanthranilate => 3 H2O2 + Cinnavalininate in the cytosol. Hydorogen-peroxide:hydrogen-peroxide oxidoreductase (EC 1.11.1.6), no gene assigned.
- H2O + Oleate => (R)-10-Hydroxystearate in the cytosol. (R)-10-Hydroxystearate 10-hydro-lyase (EC 4.2.1.53), no gene assigned.
- dTDPglucose <=> dTDP-galactose in the cytosol. dTDPglucose 4-epimerase (EC 5.1.3.2), no gene assigned.
- H2O + Galactosylglycerol => Glycerol + Galactose in the cytosol. Galactosylglycerol galactohydrolase (EC 3.2.1.23), no gene assigned.
- NAD + (S,S)-2,3-Butanediol <=> NADH + H+ + (S)-Acetoin in the cytosol. (S,S)-Butane-2,3-diol:NAD+ oxidoreductase (EC 1.1.1.76), no gene assigned.
- H2O + N-Acetylmuramoyl-Ala <=> L-Alanine + N-Acetyl-D-muramoate in the cytosol. N-Acetylmuramoyl-Ala amidohydrolase (EC 3.5.1.28), no gene assigned.
- H2O + N-Acetylmuramoyl-Ala <=> L-Alanine + N-Acetylmuramate in the cytosol. N-Acetylmuramoyl-Ala amidohydrolase (EC 3.5.1.28), no gene assigned.
- H2O + Globoside => N-Acetyl-D-chondrosamine + Trihexosylceramide in the cytosol. Trihexosylceramide N-acetylhexosaminohydrolase (EC 3.2.1.52), no gene assigned.
- H2O + Glycodeoxycholate <=> Glycine + Deoxycholate in the cytosol. Glycodeoxycholate amidohydrolase (EC 3.5.1.24), no gene assigned.
- H2O + L-Prolinylglycine <=> Glycine + L-Proline in the cytosol. aminopeptidase (pro-gly) (EC 3.4.11.2), no gene assigned.
- L-Proline + Ubiquinone-8 => H+ + 1-Pyrroline-5-carboxylate + Ubiquinol-8 in the cytosol. proline oxidase (EC 1.5.1.2), no gene assigned.
- H2O + Taurodeoxycholate <=> Taurine + Deoxycholate in the cytosol. Taurodeoxycholate amidohydrolase (EC 3.5.1.24), no gene assigned.
- H2O + ATP + Selenomethionine <=> Phosphate + PPi + Se-Adenosylselenomethionine in the cytosol. ATP:L-methione S-adenosyltransferase (EC 2.5.1.6), no gene assigned.
- NADPH + H+ + GDP-4-oxo-L-rhamnose => NADP + GDP-L-rhamnose in the cytosol. dTDP-6-deoxy-L-mannose:NADP+ 4-oxidoreductase (EC 1.1.1.133), no gene assigned.
- NAD + 5beta-Cholestane-3alpha,7alpha,26-triol <=> NADH + H+ + 3alpha,7alpha-Dihydroxy-5beta-cholestan-26-al in the cytosol. rxn03282 (EC 1.1.1.1), no gene assigned.
- H2O + Selenocystathionine <=> NH3 + 2-Oxobutyrate + Selenocysteine in the cytosol. Selenocystathionine Lysteine-lyase (deaminating) (EC 4.4.1.1), no gene assigned.
- 2 H2O + 4 H+ + Bilirubin-bisglucuronoside => 2 Glucuronate + D-Urobilinogen in the cytosol. Bilirubin beta-diglucuronide glucuronosohydrolase (EC 3.2.1.31), no gene assigned.
- 2 H2O + 6 H+ + Bilirubin-bisglucuronoside + Donor <=> 2 Glucuronate + D-Urobilinogen + Oxidized donor in the cytosol. Bilirubin beta-diglucuronide glucuronosohydrolase (EC 1.-.-.-, 3.2.1.31), no gene assigned.
- ATP + NH3 + Undecaprenyl-diphospho-N-acetylmuramoyl--N-acetylglucosamine-L-ala-D-glu-meso-2-6-diaminopimeloyl-D-ala-D-ala => ADP + Phosphate + H+ + Undecaprenyl-diphospho-N-acetylmuramoyl-(N-acetylglucosamine)-L-alanyl-D-glutaminyl-meso-2,6-diaminopimeloyl-D-alanyl-D-alanine in the cytosol. Undecaprenyl-diphospho-N-acetylmuramoyl-(N-acetylglucosamine)- (EC 6.3.1.2), no gene assigned.
- H2O + GA1 => Galactose + GA2 in the cytosol. Gal-beta1->3GalNAc-beta1->4Gal-beta1->4Glc-beta1->1'Cer (EC 3.2.1.23), no gene assigned.
- H2O + GA2 => N-Acetyl-D-chondrosamine + LacCer in the cytosol. beta-D-Galactosyl-1,4-beta-D-glucosylceramide (EC 3.2.1.52), no gene assigned.
- H2O + GQ1 => Neu5Ac + GT1b in the cytosol. Acylneuraminyl hydrolase (EC 3.2.1.18), no gene assigned.
- H2O + GT1b => Neu5Ac + GD1b in the cytosol. rxn03467 (EC 3.2.1.18), no gene assigned.
- trans-3-Chloro-2-propene-1-ol => 2 H+ + 3-Chloroallyl aldehyde in the cytosol. rxn03548 (EC 1.1.1.1), no gene assigned.
- cis-3-Chloro-2-propene-1-ol => 2 H+ + 3-Chloroallyl aldehyde in the cytosol. rxn03549 (EC 1.1.1.1), no gene assigned.
- H2O + 2-Hydroxy-5-methyl-cis,cis-muconic semialdehyde => Formate + H+ + 2-Oxohex-trans-4-enoate in the cytosol. 2-Hydroxy-5-methyl-cis,cis-muconic semialdehyde formylhydrolase (EC 3.7.1.9), no gene assigned.
- H2O + Formyl-L-methionyl peptide <=> Formate + H+ + Methionyl peptide in the cytosol. Formyl-L-methionyl peptide amidohydrolase (EC 3.5.1.88), no gene assigned.
- Phosphate + H+ + Lacto-N-biose <=> N-Acetyl-D-glucosamine + D-Galactose 1-phosphate in the cytosol. beta-D-Galactopyranosyl-(13)-N-acetyl-D-hexosamine:phosphate (EC 2.4.1.211), no gene assigned.
- Isopentenyldiphosphate + all-trans-Hexaprenyl diphosphate => PPi + all-trans-Heptaprenyl diphosphate in the cytosol. trans-hexaprenyltranstransferase (EC 2.5.1.30), no gene assigned.
- Isopentenyldiphosphate + all-trans-Heptaprenyl diphosphate => PPi + Farnesylfarnesylgeraniol in the cytosol. rxn12008 (EC 2.5.1.-), no gene assigned.
- Isopentenyldiphosphate + Farnesylfarnesylgeraniol => PPi + Solanesyl diphosphate in the cytosol. (E)-octaprenyl-diphosphate:isopentenyl-diphosphate (EC 2.5.1.11), no gene assigned.
- Isopentenyldiphosphate + Solanesyl diphosphate => PPi + all trans Decaprenyl diphosphate in the cytosol. (E)-nonaprenyl-diphosphate:isopentenyl-diphosphatenonaprenyltranstransferase (EC 2.5.1.-), no gene assigned.
- Isopentenyldiphosphate + all trans Decaprenyl diphosphate => PPi + Bactoprenyl diphosphate in the cytosol. di-trans,poly-cis-decaprenyl-diphosphate:isopentenyl-diphosphate (EC 2.5.1.31), no gene assigned.
- Undecaprenyl-diphospho-N-acetylmuramoyl--N-acetylglucosamine-L-ala-D-glu-meso-2-6-diaminopimeloyl-D-ala-D-ala + two linked disacharide pentapeptide murein units (uncrosslinked, middle of chain) <=> Bactoprenyl diphosphate + three linked disacharide pentapeptide murein units (uncrosslinked, middle of chain) in the cytosol. murein polymerizing transglycosylase 2 (three linked units), no gene assigned.
- three linked disacharide pentapeptide murein units (uncrosslinked, middle of chain) <=> 2 D-Alanine + three disacharide linked murein units (pentapeptide crosslinked tetrapeptide (A2pm->D-ala) tetrapeptide corsslinked tetrapeptide (A2pm->D-ala)) (middle of chain) in the cytosol. murein crosslinking transpeptidase 1A:(A2pm->D-ala) (periplasm), no gene assigned.
- H2O + two disacharide linked murein units, pentapeptide crosslinked tetrapeptide (A2pm->D-ala) (middle of chain) <=> D-Alanine + two disacharide linked murein units, tetrapeptide corsslinked tetrapeptide (A2pm->D-ala) (middle of chain) in the cytosol. murein D,D-carboxypeptidase (murein5px4p) (periplasm) (EC 3.4.16.4), no gene assigned.
- H2O + three disacharide linked murein units (pentapeptide crosslinked tetrapeptide (A2pm->D-ala) tetrapeptide corsslinked tetrapeptide (A2pm->D-ala)) (middle of chain) <=> D-Alanine + three disacharide linked murein units (tetrapeptide crosslinked tetrapeptide (A2pm->D-ala) & tetrapeptide corsslinked tetrapeptide (A2pm->D-ala)) (middle of chain) in the cytosol. murein D,D-carboxypeptidase (murein5px4px4p) (periplasm) (EC 3.4.16.4), no gene assigned.
- H2O + two linked disacharide pentapeptide murein units (uncrosslinked, middle of chain) <=> D-Alanine + two linked disacharide pentapeptide and tetrapeptide murein units (uncrosslinked, middle of chain) in the cytosol. murein D,D-carboxypeptidase (murein5p5p) (periplasm) (EC 3.4.16.4), no gene assigned.